7-cyano-7-deazaguanine biosynthesis in Rhizobium grahamii CCGE 502

Class: Purine metabolism. Proteins placed by automatic annotation (unreviewed entries).

Member: 6-carboxytetrahydropterin synthase (EC 4.1.2.50). Genes: RGCCGE502_25903 (S3HAX2)
  7,8-dihydroneopterin 3'-triphosphate + H2O = 6-carboxy-5,6,7,8-tetrahydropterin + triphosphate + acetaldehyde + 2 H(+) [RHEA:27966]
Member: 7-carboxy-7-deazaguanine synthase (EC 4.3.99.3). Genes: queE (RGCCGE502_25908, S3HPW7)
  6-carboxy-5,6,7,8-tetrahydropterin + H(+) = 7-carboxy-7-carbaguanine + NH4(+) [RHEA:27974]
Member: 7-cyano-7-deazaguanine synthase (EC 6.3.4.20). Genes: queC (RGCCGE502_25898, S3H9W4)
  7-carboxy-7-carbaguanine + NH4(+) + 2 ATP = 7-cyano-7-carbaguanine + 2 AMP + 2 diphosphate + 2 H(+) [RHEA:27982]
